Organism: Anoxybacter fermentans DY22613, genome GCF_003991135.1 (Clostridia); 38 of 67 orthologous groups of one pathway present.

- DusA, tRNA-dihydrouridine synthase (COG0042; EC 1.3.1.91): BBF96_RS15835 (WP_127018038.1, 332 aa)
- MiaA, tRNA A37 N6-isopentenylltransferase MiaA (COG0324; EC 2.5.1.75): BBF96_RS04190 (WP_236777913.1, 313 aa)
- MiaB, tRNA A37 methylthiotransferase MiaB (COG0621; EC 2.8.4.3): BBF96_RS03630 (WP_127015882.1, 442 aa), BBF96_RS04160 (WP_127015976.1, 447 aa), BBF96_RS07140 (WP_127016503.1, 435 aa)
- TsaB, tRNA A37 threonylcarbamoyladenosine modification protein TsaB (COG1214): BBF96_RS00350 (WP_236777902.1, 236 aa)
- TsaC, tRNA A37 threonylcarbamoyladenosine synthetase subunit TsaC/SUA5/YrdC (COG0009; EC 2.7.7.87): BBF96_RS11880 (WP_127017360.1, 354 aa)
- TsaD, tRNA A37 threonylcarbamoyltransferase TsaD (COG0533; EC 2.3.1.234): BBF96_RS00360 (WP_127015322.1, 337 aa), BBF96_RS09235 (WP_127016878.1, 313 aa)
- TsaE, tRNA A37 threonylcarbamoyladenosine biosynthesis protein TsaE (COG0802): BBF96_RS00345 (WP_127015320.1, 156 aa)
- TcdA, tRNA A37 threonylcarbamoyladenosine dehydratase (COG1179): BBF96_RS07300 (WP_127016531.1, 268 aa)
- Trm11, tRNA G10 N-methylase Trm11 (COG1041; EC 2.1.1.214): BBF96_RS06515 (WP_127016388.1, 347 aa)
- TrmB, tRNA G46 N7-methylase TrmB (COG0220; EC 2.1.1.33): BBF96_RS01140 (WP_127015445.1, 217 aa)
- TrmD, tRNA G37 N-methylase TrmD (COG0336; EC 2.1.1.228): BBF96_RS02435 (WP_127015683.1, 256 aa)
- MnmA, tRNA U34 2-thiouridine synthase MnmA/TrmU, contains the PP-loop ATPase domain (COG0482; EC 2.8.1.13): BBF96_RS06640 (WP_127016411.1, 362 aa)
- MnmE, tRNA U34 5-carboxymethylaminomethyl modifying GTPase MnmE/TrmE (COG0486): BBF96_RS13510 (WP_127017657.1, 459 aa)
- MnmG, tRNA U34 5-carboxymethylaminomethyl modifying enzyme MnmG/GidA (COG0445): BBF96_RS13505 (WP_236777825.1, 630 aa)
- PcnB, tRNA nucleotidyltransferase/poly(A) polymerase (COG0617; EC 2.7.7.72): BBF96_RS00680 (WP_127015368.1, 449 aa), BBF96_RS02280 (WP_127015656.1, 878 aa)
- QueA, S-adenosylmethionine:tRNA-ribosyltransferase-isomerase (queuine synthetase) (COG0809; EC 2.4.99.17): BBF96_RS06805 (WP_127016441.1, 340 aa)
- QueG, Epoxyqueuosine reductase QueG (queuosine biosynthesis) (COG1600; EC 1.17.99.6): BBF96_RS10890 (WP_127017177.1, 371 aa)
- Gcd14, tRNA A58 N-methylase Trm61 (COG2519; EC 2.1.1.220): BBF96_RS10795 (WP_127017159.1, 191 aa)
- SelU, tRNA 2-selenouridine synthase SelU, contains rhodanese domain (COG2603; EC 2.5.1.-): BBF96_RS04505 (WP_127016040.1, 355 aa)
- SpoU, tRNA G18 (ribose-2'-O)-methylase SpoU (COG0566; EC 2.1.1.34): BBF96_RS10000 (WP_236777805.1, 267 aa), BBF96_RS16015 (WP_127018068.1, 244 aa)
- TadA, tRNA(Arg) A34 adenosine deaminase TadA (COG0590; EC 3.5.4.33): BBF96_RS13850 (WP_164731083.1, 152 aa)
- RluF, tRNA(Tyr)-35 pseudouridylate synthase RluF (COG1187): BBF96_RS02340 (WP_127015665.1, 241 aa)
- Tgt, Queuine/archaeosine tRNA-ribosyltransferase (COG0343; EC 2.4.2.29): BBF96_RS06800 (WP_127016440.1, 371 aa)
- TilS, tRNA(Ile)-lysidine synthase TilS/MesJ or tRNA-C32 2-thiocytidine synthase TtcA (COG0037; EC 6.3.4.19;EC 2.8.1.-): BBF96_RS14455 (WP_127017809.1, 266 aa), BBF96_RS15455 (WP_127017966.1, 465 aa)
- TmcAL, tRNA(Met) C34-N4-acetylcytidine synthase TmcAL (COG1323; EC 6.3.4.-): BBF96_RS04670 (WP_127016070.1, 429 aa)
- Trm4, tRNA-C34 or C48 C5-methylase Trm4/Trm9 (COG0144; EC:2.1.1.229;EC 2.1.1.-): BBF96_RS04855 (WP_127016105.1, 454 aa), BBF96_RS05920 (WP_127016296.1, 446 aa)
- TrmA, tRNA/tmRNA/rRNA uracil-C5-methylase, TrmA/RlmC/RlmD family (COG2265; EC 2.1.1.35;EC 2.1.1.189;EC 2.1.1.190): BBF96_RS00935 (WP_127015410.1, 461 aa)
- TrmFO, Folate-dependent tRNA-U54 methylase TrmFO/GidA (COG1206; EC 2.1.1.74): BBF96_RS02500 (WP_127015695.1, 439 aa), BBF96_RS04480 (WP_127016035.1, 432 aa)
- CmoB, tRNA-U34 carboxymethyltransferase CmoB (COG0500; EC 2.5.1.-): BBF96_RS12940 (WP_127017556.1, 391 aa)
- CmoM, tRNA-U34 5-carboxymethoxyuridine methylase CmoM (COG2227; EC:2.1.1.-): BBF96_RS04645 (WP_127016065.1, 243 aa), BBF96_RS08265 (WP_164730969.1, 753 aa), BBF96_RS10410 (WP_127017090.1, 283 aa), BBF96_RS13955 (WP_127017718.1, 280 aa)
- TapT, tRNA-U47 aminocarboxypropyltransferase TapT (COG1187; EC:2.5.1.25): BBF96_RS02340 (WP_127015665.1, 241 aa)
- TrmK, tRNA-A22 N1-methylase (COG2384; EC 2.1.1.217): BBF96_RS06890 (WP_127016456.1, 234 aa)
- TrmL, tRNA(Leu) C34 or U34 (ribose-2'-O)-methylase TrmL, contains SPOUT domain (COG0219; EC 2.1.1.207): BBF96_RS05235 (WP_127016168.1, 154 aa)
- TrmN6, tRNA1(Val) A37 N6-methylase TrmN6 (COG4123; EC 2.1.1.223): BBF96_RS14275 (WP_164731114.1, 255 aa)
- TrmR, tRNA 5-hydroxyU34 O-methylase TrmR/YrrM (COG4122; EC 2.1.1.-): BBF96_RS09690 (WP_127016961.1, 219 aa)
- Trm14, tRNA-G6 N2-methylase Trm14 (COG0116; EC 2.1.1.256): BBF96_RS03955 (WP_127015939.1, 381 aa)
- TruA, tRNA-U38,U39,U40 pseudouridine synthase TruA (COG0101; EC 5.4.99.12): BBF96_RS16275 (WP_127018117.1, 245 aa)
- TruB, tRNA-U55 pseudouridine synthase TruB (COG0130; EC 5.4.99.25): BBF96_RS02695 (WP_127015731.1, 299 aa)
Not found in this genome: MiaE (COG4445), Bud32 (COG3642), Pcc1 (COG2892), MnmC (COG4121), QueC (COG0603), QueD (COG0720), QueE (COG0602), QueFC (COG0780), CCA1 (COG1746), Cgi121 (COG1617), Pus10 (COG1258), SEN2 (COG1676), Tan1 (COG1818), Thg1 (COG4021), TiaS (COG1571), TmcA (COG1444), Trl1 (COG5324), Trm5 (COG2520), Trm7 (COG0293), TrmJ (COG0565), Dcm (COG0270), TrmO (COG1720), TrmY (COG1901), Trm1 (COG1867), Trm10 (COG2419), TruD (COG0585), Tyw1 (COG0731), Tyw3 (COG1590),  (COG2117)

Pathway or system: tRNA modification.
